A KEGG organism pathway
Organism: Rhizobium indicum (Prokaryotes > Bacteria > Alphaproteobacteria > Rhizobium)
The steps and any description are KEGG's general ones. This genome's genes are matched to them by orthology.

[Genes]
- FFM53_002175: formylglycine-generating enzyme family protein [K13444; EC 1.8.3.7]
- FFM53_026565: formylglycine-generating enzyme family protein [K13444; EC 1.8.3.7]
- FFM53_034175: formylglycine-generating enzyme family protein [K13444; EC 1.8.3.7]
- FFM53_035345: glycosyl hydrolase [K01217; EC 3.2.1.76]
- FFM53_026930: alpha-L-fucosidase [K01206; EC 3.2.1.51]
- FFM53_035305: alpha-L-fucosidase [K01206; EC 3.2.1.51]
- FFM53_016060: beta-N-acetylhexosaminidase [K12373; EC 3.2.1.52]
- FFM53_030390: beta-N-acetylhexosaminidase [K12373; EC 3.2.1.52]
- FFM53_010680: glycoside hydrolase family 2 protein [K01192; EC 3.2.1.25]
- FFM53_014030: glycoside hydrolase family 2 protein [K01192; EC 3.2.1.25]
- FFM53_024050: glycoside hydrolase family 2 protein [K01192; EC 3.2.1.25]

The pathway described above: Lysosome - Rhizobium indicum
KEGG pathway rii04142
Class: Cellular Processes > Transport and catabolism
